L-asparagine biosynthesis in Lonchura striata

Class: Amino-acid biosynthesis. Proteins placed by automatic annotation (unreviewed entries).

Sub-pathway: L-asparagine from L-aspartate (L-Gln route)
Step 1 of 1: asparagine synthase (glutamine-hydrolyzing) (EC 6.3.5.4). Genes: ASNS (RLOC_00008071, A0A218V7Q9)
  L-aspartate + L-glutamine + ATP + H2O = L-asparagine + L-glutamate + AMP + diphosphate + H(+) [RHEA:12228]
